Riboflavin biosynthesis in Moelleriella libera RCEF 2490

Class: Cofactor biosynthesis. Proteins placed by automatic annotation (unreviewed entries).

Sub-pathway: riboflavin from 2-hydroxy-3-oxobutyl phosphate and 5-amino-6-(D-ribitylamino)uracil
Step 1 of 2: 6,7-dimethyl-8-ribityllumazine synthase (EC 2.5.1.78). Genes: AAL_04282 (A0A168C0F5)
  (2S)-2-hydroxy-3-oxobutyl phosphate + 5-amino-6-(D-ribitylamino)uracil = 6,7-dimethyl-8-(1-D-ribityl)lumazine + phosphate + 2 H2O + H(+) [RHEA:26152]

Not placed at a step:
Other members. Genes: AAL_03495 (A0A168DAC5)
